Pathway: Glycolysis / Gluconeogenesis - Limimaricola variabilis
KEGG pathway lvr00010
Organism: Limimaricola variabilis (Prokaryotes > Bacteria > Alphaproteobacteria > Limimaricola)
Projected from a reference pathway through KEGG orthologs, so not all of it need apply to this organism.
Class: Metabolism > Carbohydrate metabolism

Gluconeogenesis, oxaloacetate => fructose-6P (module M00003, complete in this genome)
Step 1: Oxaloacetate => Phosphoenolpyruvate. ATP + Oxaloacetate <=> ADP + Phosphoenolpyruvate + CO2 (R00341, EC 4.1.1.49). Catalysed by phosphoenolpyruvate carboxykinase (ATP): T8T21_13340.
Step 2: Phosphoenolpyruvate <=> 2-Phospho-D-glycerate. 2-Phospho-D-glycerate <=> Phosphoenolpyruvate + H2O (R00658, EC 4.2.1.11). Catalysed by enolase 1/2/3: eno (T8T21_04705).
Step 3: 2-Phospho-D-glycerate <=> 3-Phospho-D-glycerate (R01518, EC 5.4.2.12). Catalysed by 2,3-bisphosphoglycerate-independent phosphoglycerate mutase: gpmI (T8T21_11555).
Step 4: 3-Phospho-D-glycerate <=> 3-Phospho-D-glyceroyl phosphate. ATP + 3-Phospho-D-glycerate <=> ADP + 3-Phospho-D-glyceroyl phosphate (R01512, EC 2.7.2.3). Catalysed by phosphoglycerate kinase: T8T21_02915.
Step 5: 3-Phospho-D-glyceroyl phosphate <=> D-Glyceraldehyde 3-phosphate. D-Glyceraldehyde 3-phosphate + Orthophosphate + NAD+ <=> 3-Phospho-D-glyceroyl phosphate + NADH + H+ (R01061, EC 1.2.1.12). Catalysed by glyceraldehyde 3-phosphate dehydrogenase (phosphorylating): T8T21_18640, gap (T8T21_01130).
Step 6: D-Glyceraldehyde 3-phosphate <=> Glycerone phosphate (R01015, EC 5.3.1.1). Catalysed by triosephosphate isomerase (TIM): tpiA (T8T21_00625).
Step 7: Glycerone phosphate + D-Glyceraldehyde 3-phosphate <=> D-Fructose 1,6-bisphosphate. D-Fructose 1,6-bisphosphate <=> Glycerone phosphate + D-Glyceraldehyde 3-phosphate (R01068, EC 4.1.2.13). Catalysed by fructose-bisphosphate aldolase, class II: T8T21_16290; fructose-bisphosphate aldolase, class I: T8T21_02905.
Step 8: D-Fructose 1,6-bisphosphate => D-Fructose 6-phosphate. D-Fructose 1,6-bisphosphate + H2O <=> D-Fructose 6-phosphate + Orthophosphate (R00762, EC 3.1.3.11). Catalysed by fructose-1,6-bisphosphatase II / sedoheptulose-1,7-bisphosphatase: glpX (T8T21_14005).

Pyruvate oxidation, pyruvate => acetyl-CoA (module M00307, complete in this genome)
Step 1: Pyruvate + Thiamin diphosphate => 2-(alpha-Hydroxyethyl)thiamine diphosphate. Pyruvate + Thiamin diphosphate <=> 2-(alpha-Hydroxyethyl)thiamine diphosphate + CO2 (R00014, EC 1.2.4.1). Catalysed by pyruvate dehydrogenase E1 component subunit alpha: pdhA (T8T21_02895); pyruvate dehydrogenase E1 component subunit beta: T8T21_02890.
Step 2: 2-(alpha-Hydroxyethyl)thiamine diphosphate + Enzyme N6-(lipoyl)lysine <=> [Dihydrolipoyllysine-residue acetyltransferase] S-acetyldihydrolipoyllysine + Thiamin diphosphate (R03270, EC 1.2.4.1). Catalysed by pyruvate dehydrogenase E1 component subunit alpha: pdhA; pyruvate dehydrogenase E1 component subunit beta: T8T21_02890.
Step 3: [Dihydrolipoyllysine-residue acetyltransferase] S-acetyldihydrolipoyllysine <=> Acetyl-CoA + Enzyme N6-(dihydrolipoyl)lysine. Acetyl-CoA + Enzyme N6-(dihydrolipoyl)lysine <=> CoA + [Dihydrolipoyllysine-residue acetyltransferase] S-acetyldihydrolipoyllysine (R02569, EC 2.3.1.12). Catalysed by pyruvate dehydrogenase E2 component (dihydrolipoyllysine-residue acetyltransferase): T8T21_02885.
  Alternative to steps 1-3: Pyruvate => Acetyl-CoA. Pyruvate + CoA + NAD+ <=> Acetyl-CoA + CO2 + NADH + H+ (R00209, EC 1.2.1.104). Catalysed by pyruvate dehydrogenase E1 component subunit alpha: pdhA; pyruvate dehydrogenase E1 component subunit beta: T8T21_02890; dihydrolipoyl dehydrogenase: lpdA (T8T21_09500), lpdA (T8T21_01065); pyruvate dehydrogenase E2 component (dihydrolipoyllysine-residue acetyltransferase): T8T21_02885.
Step 4: Enzyme N6-(dihydrolipoyl)lysine <=> Enzyme N6-(lipoyl)lysine. Enzyme N6-(dihydrolipoyl)lysine + NAD+ <=> Enzyme N6-(lipoyl)lysine + NADH + H+ (R07618, EC 1.8.1.4). Catalysed by dihydrolipoyl dehydrogenase: lpdA.

Glycolysis (Embden-Meyerhof pathway), glucose => pyruvate (module M00001, partly present)
Step 1: alpha-D-Glucose => alpha-D-Glucose 6-phosphate. ATP + alpha-D-Glucose <=> ADP + alpha-D-Glucose 6-phosphate (R01786, EC 2.7.1.2). Catalysed by glucokinase: T8T21_05050.
Step 2: alpha-D-Glucose 6-phosphate <=> D-Fructose 6-phosphate (R13199, EC 5.3.1.9). Catalysed by glucose-6-phosphate isomerase: pgi (T8T21_05085).
Step 3: D-Fructose 6-phosphate => D-Fructose 1,6-bisphosphate. Reaction R00756 or R05805. No gene is listed for this step.
Step 4: D-Fructose 1,6-bisphosphate <=> Glycerone phosphate + D-Glyceraldehyde 3-phosphate. Reaction R01068 (T8T21_16290, T8T21_02905), as in step 7 of module M00003.
Step 5: Glycerone phosphate <=> D-Glyceraldehyde 3-phosphate. Reaction R01015 (tpiA), as in step 6 of module M00003.
Step 6: D-Glyceraldehyde 3-phosphate <=> 3-Phospho-D-glyceroyl phosphate. Reaction R01061 (T8T21_18640, gap), as in step 5 of module M00003.
Step 7: 3-Phospho-D-glyceroyl phosphate <=> 3-Phospho-D-glycerate. Reaction R01512 (T8T21_02915), as in step 4 of module M00003.
Step 8: 3-Phospho-D-glycerate <=> 2-Phospho-D-glycerate. Reaction R01518 (gpmI), as in step 3 of module M00003.
Step 9: 2-Phospho-D-glycerate <=> Phosphoenolpyruvate. Reaction R00658 (eno), as in step 2 of module M00003.
Step 10: Phosphoenolpyruvate => Pyruvate. ATP + Pyruvate <=> ADP + Phosphoenolpyruvate (R00200, EC 2.7.1.40). Catalysed by pyruvate kinase: pyk (T8T21_13210).

Further reactions
  alpha-D-Glucose <=> beta-D-Glucose (R01602, EC 5.1.3.3). Catalysed by aldose 1-epimerase: T8T21_14200.
  beta-D-Glucose => beta-D-Glucose 6-phosphate. ATP + beta-D-Glucose <=> ADP + beta-D-Glucose 6-phosphate (R01600, EC 2.7.1.2). Catalysed by glucokinase: T8T21_05050.
  alpha-D-Glucose 6-phosphate <=> beta-D-Glucose 6-phosphate (R02739, EC 5.3.1.9). Catalysed by glucose-6-phosphate isomerase: pgi.
  alpha-D-Glucose 6-phosphate <=> beta-D-Fructose 6-phosphate (R02740, EC 5.3.1.9). Catalysed by glucose-6-phosphate isomerase: pgi.
  Pyruvate <=> Phosphoenolpyruvate. ATP + Pyruvate + Orthophosphate <=> AMP + Phosphoenolpyruvate + Diphosphate (R00206, EC 2.7.9.1). Catalysed by pyruvate, orthophosphate dikinase: T8T21_07490.
  Acetyl-CoA => Acetate. ATP + Acetate + CoA <=> ADP + Acetyl-CoA + Orthophosphate (R00229, EC 6.2.1.13). Catalysed by acetate---CoA ligase (ADP-forming): T8T21_18035.
  Acetate => Acetyl-CoA. ATP + Acetate + CoA <=> AMP + Diphosphate + Acetyl-CoA (R00235, EC 6.2.1.1). Catalysed by acetyl-CoA synthetase: acs (T8T21_16015), acs (T8T21_05905).
  Acetaldehyde <=> Acetate. Acetaldehyde + NAD+ + H2O <=> Acetate + NADH + H+ (R00710, EC 1.2.1.3). Catalysed by aldehyde dehydrogenase (NAD+): T8T21_12220, T8T21_14180, T8T21_02615.
  Acetaldehyde <=> Acetate. Acetaldehyde + NADP+ + H2O <=> Acetate + NADPH + H+ (R00711, EC 1.2.1.-). Catalysed by aldehyde dehydrogenase: adh (T8T21_02385).
  Ethanol <=> Acetaldehyde. Ethanol + NAD+ <=> Acetaldehyde + NADH + H+ (R00754, EC 1.1.1.1). Catalysed by S-(hydroxymethyl)glutathione dehydrogenase / alcohol dehydrogenase: T8T21_11835.
  D-Glucose 1-phosphate <=> alpha-D-Glucose 6-phosphate (R00959, EC 5.4.2.2). Catalysed by phosphoglucomutase: T8T21_06035.
  Ethanol <=> Acetaldehyde. Ethanol + 2 Ferricytochrome c <=> 2 Ferrocytochrome c + Acetaldehyde + 2 H+ (R05198, EC 1.1.2.8). Catalysed by alcohol dehydrogenase (cytochrome c): T8T21_02320.

Modules complete in this genome
  Glycolysis, core module involving three-carbon compounds (M00002)
  Gluconeogenesis, oxaloacetate => fructose-6P (M00003)
  Pyruvate oxidation, pyruvate => acetyl-CoA (M00307)
